MapMan bin: Lipid metabolism > sphingolipid metabolism > ketosphinganine reductase
Species: Arabidopsis thaliana
Database: MapMan bin assignment (Mercator4 X4, Ensembl Plants 39)
Identifier: 5.4.2
Parent bin: Lipid metabolism > sphingolipid metabolism

Genes assigned to this bin (2):
- TSC10A (NAD(P)-binding Rossmann-fold superfamily protein)
- TSC10B (NAD(P)-binding Rossmann-fold superfamily protein)
